UDP-alpha-D-glucuronate biosynthesis in Clostridium butyricum E4 str. BoNT E BL5262

Class: Nucleotide-sugar biosynthesis. Proteins placed by automatic annotation (unreviewed entries).

Sub-pathway: UDP-alpha-D-glucuronate from UDP-alpha-D-glucose
Step 1 of 1: UDP-glucose 6-dehydrogenase (EC 1.1.1.22). Genes: CLP_1356 (C4IKB6)
  UDP-alpha-D-glucose + 2 NAD(+) + H2O = UDP-alpha-D-glucuronate + 2 NADH + 3 H(+) [RHEA:23596]
